Pathway: Homologous recombination - Paracoccus aerodenitrificans
KEGG pathway paez03440
Organism: Paracoccus aerodenitrificans (Prokaryotes > Bacteria > Alphaproteobacteria > Paracoccus)
Genes are placed on KEGG's reference pathway by orthology. The organism may not use every step.
Class: Genetic Information Processing > Replication and repair

## Genes
recJ (PAE61_08675): single-stranded-DNA-specific exonuclease RecJ [K07462; EC 3.1.-.-]
PAE61_09360: single-stranded DNA-binding protein [K03111]
ssb (PAE61_09680): single-stranded DNA-binding protein [K03111]
recF (PAE61_01235): DNA replication/repair protein RecF [K03629]
recO (PAE61_03370): DNA repair protein RecO [K03584]
recR (PAE61_07250): recombination mediator RecR [K06187]
recA (PAE61_06065): recombinase RecA [K03553]
polA (PAE61_09805): DNA polymerase I [K02335; EC 2.7.7.7]
ruvA (PAE61_15390): Holliday junction branch migration protein RuvA [K03550]
ruvB (PAE61_15400): Holliday junction branch migration DNA helicase RuvB [K03551; EC 5.6.2.4]
ruvC (PAE61_15385): crossover junction endodeoxyribonuclease RuvC [K01159; EC 3.1.21.10]
recG (PAE61_08505): ATP-dependent DNA helicase RecG [K03655; EC 5.6.2.4]
dnaE (PAE61_03875): DNA polymerase III subunit alpha [K02337; EC 2.7.7.7]
dnaN (PAE61_01230): DNA polymerase III subunit beta [K02338; EC 2.7.7.7]
PAE61_07265: DNA polymerase III subunit gamma/tau [K02343; EC 2.7.7.7]
PAE61_17185: DNA polymerase III subunit delta [K02340; EC 2.7.7.7]
PAE61_03045: DNA polymerase III subunit delta' [K02341; EC 2.7.7.7]
PAE61_09850: exonuclease domain-containing protein [K02342; EC 2.7.7.7]
dnaQ (PAE61_16065): DNA polymerase III subunit epsilon [K02342; EC 2.7.7.7]
PAE61_01560: DNA polymerase III subunit chi [K02339; EC 2.7.7.7]
PAE61_11395: primosomal protein N' [K04066; EC 5.6.2.4]
